IMP biosynthesis via de novo pathway in Opisthocomus hoazin

Class: Purine metabolism. Proteins placed by automatic annotation (unreviewed entries).

Sub-pathway: 5-amino-1-(5-phospho-D-ribosyl)imidazole from N(2)-formyl-N(1)-(5-phospho-D-ribosyl)glycinamide
Step 2 of 2: phosphoribosylformylglycinamidine cyclo-ligase (EC 6.3.3.1); phosphoribosylamine--glycine ligase (EC 6.3.4.13); phosphoribosylglycinamide formyltransferase 1 (EC 2.1.2.2). Genes: N306_05446 (A0A091W4I8)
  2-formamido-N(1)-(5-O-phospho-beta-D-ribosyl)acetamidine + ATP = 5-amino-1-(5-phospho-beta-D-ribosyl)imidazole + ADP + phosphate + H(+) [RHEA:23032]
  5-phospho-beta-D-ribosylamine + glycine + ATP = N(1)-(5-phospho-beta-D-ribosyl)glycinamide + ADP + phosphate + H(+) [RHEA:17453]
  N(1)-(5-phospho-beta-D-ribosyl)glycinamide + (6R)-10-formyltetrahydrofolate = N(2)-formyl-N(1)-(5-phospho-beta-D-ribosyl)glycinamide + (6S)-5,6,7,8-tetrahydrofolate + H(+) [RHEA:15053]

Sub-pathway: 5-amino-1-(5-phospho-D-ribosyl)imidazole-4-carboxamide from 5-amino-1-(5-phospho-D-ribosyl)imidazole-4-carboxylate
Step 2 of 2: adenylosuccinate lyase (EC 4.3.2.2). Genes: N306_07364 (A0A091W6E4)
  (2S)-2-[5-amino-1-(5-phospho-beta-D-ribosyl)imidazole-4-carboxamido]succinate = 5-amino-1-(5-phospho-beta-D-ribosyl)imidazole-4-carboxamide + fumarate [RHEA:23920]
  N(6)-(1,2-dicarboxyethyl)-AMP = fumarate + AMP [RHEA:16853]

Sub-pathway: N(1)-(5-phospho-D-ribosyl)glycinamide from 5-phospho-alpha-D-ribose 1-diphosphate
Step 1 of 2: amidophosphoribosyltransferase (EC 2.4.2.14). Genes: N306_00520 (A0A091WIT9)
  5-phospho-beta-D-ribosylamine + L-glutamate + diphosphate = 5-phospho-alpha-D-ribose 1-diphosphate + L-glutamine + H2O [RHEA:14905]

Not placed at a step:
Other members. Genes: N306_00522 (A0A091XR83)
